Organism: Pseudoxanthomonas broegbernensis. Proteins placed by automatic annotation (unreviewed entries).

Sub-pathway: protoheme from protoporphyrin-IX
Step 1 of 1: protoporphyrin ferrochelatase (EC 4.98.1.1); coproporphyrin ferrochelatase (EC 4.99.1.9). Genes: hemH (B1992_05930, A0A7V8GNE5)
  heme b + 2 H(+) = protoporphyrin IX + Fe(2+) [RHEA:22584]
  Fe-coproporphyrin III + 2 H(+) = coproporphyrin III + Fe(2+) [RHEA:49572]

Not placed at a step:
Other members. Genes: B1992_06250 (A0A7V8K7W3)

Pathway: protoheme biosynthesis (porphyrin-containing compound metabolism) in Pseudoxanthomonas broegbernensis.
